A KEGG organism pathway
Organism: Urechidicola croceus (Prokaryotes > Bacteria > Bacteroidota > Urechidicola)
The steps and any description are KEGG's general ones. This genome's genes are matched to them by orthology.
Only part of this genome's gene assignments is listed here.

Genes
LPB138_14000: glycosylasparaginase [K01444; EC 3.5.1.26]

This pathway is Other glycan degradation - Urechidicola croceus.
KEGG pathway lul00511
Class: Metabolism > Glycan biosynthesis and metabolism
